Organism: Halobacillus karajensis. Proteins placed by automatic annotation (unreviewed entries).

Other members. Genes: mmgB_3 (BN983_01349, A0A024P3P9), paaH (BN983_01146, A0A059NY49)

Pathway: butanoate metabolism (lipid metabolism) in Halobacillus karajensis.
